Organism: Rhodotorula taiwanensis. Proteins placed by automatic annotation (unreviewed entries).

Other members. Genes: BMF94_6805 (A0A2S5B0B0), BMF94_6631 (A0A2S5B104), BMF94_6423 (A0A2S5B152), BMF94_6484 (A0A2S5B1A7), BMF94_6400 (A0A2S5B1F3), BMF94_5676 (A0A2S5B3K0), BMF94_4688 (A0A2S5B6H1), BMF94_4351 (A0A2S5B700), BMF94_3743 (A0A2S5B9F4), BMF94_2368 (A0A2S5BCV7), BMF94_1509 (A0A2S5BF86), BMF94_1280 (A0A2S5BFW1), BMF94_0334 (A0A2S5BJ03)

Pathway: protein ubiquitination (protein modification) in Rhodotorula taiwanensis.
